Organism: Aquella oligotrophica. Proteins placed by automatic annotation (unreviewed entries).

Member: phosphatidylglycerol--prolipoprotein diacylglyceryl transferase (EC 2.5.1.145). Genes: lgt (CUN60_00185, A0A2I7N2V3)
  L-cysteinyl-[prolipoprotein] + a 1,2-diacyl-sn-glycero-3-phospho-(1'-sn-glycerol) = an S-1,2-diacyl-sn-glyceryl-L-cysteinyl-[prolipoprotein] + sn-glycerol 1-phosphate + H(+) [RHEA:56712]

Pathway: lipoprotein biosynthesis (diacylglyceryl transfer) (protein modification) in Aquella oligotrophica.
